superpathway of choline biosynthesis

Organism: Prunus avium
Source: SweetcherryCyc enzyme list, placed on PMN pathways by enzyme name (computationally predicted pathway/genome database)

Identifier: PWY-4762
Pathway class: Fatty Acid and Lipid Biosynthesis
Sub-pathways: choline biosynthesis III; choline biosynthesis I
Evidence in the reference record: curator inference

Summary (from the reference record of this pathway):
Summary from MetaCyc: Choline is a fundamental metabolite in plants because of its contribution to the synthesis of the membrane phospholipid phosphatidylcholine, which accounts for 40 to 60% of lipids in non-plastid plant membranes [PMID 12215503]. Choline is also a precursor for the formation of glycine betaine (glycine betaine biosynthesis III (plants)) in certain plants such as spinach, where this osmoprotectant is accumulated and confers also tolerance to salinity, drought, and other environmental stresses. In addition choline has been recognized as an essential nutrient for humans [PMID 11481443]. The choline biosynthetic pathway enables plants to decouple choline synthesis from lipid metabolism (Kennedy pathway - triacylglycerol biosynthesis) and provides them with the metabolic flexibility to adapt to environmental conditions where large and variable amounts of choline are beneficial for survival [PMID 11461929]. The first step in choline biosynthesis is the direct decarboxylation of serine to ethanolamine [PMID 11461929], which is catalyzed by a serine decarboxylase unique to plants [PMID 14634155]. Ethanolamine is widely recognized as the entrance compound to choline biosynthesis. The synthesis of choline from ethanolamine may take place at three parallel pathways, where three consecutive N-methylation steps are carried out either on free-bases, phospho-bases [PMID 10799484], phosphatidyl-bases [PMID 11481443] or a mixture of the latter. The biosynthesis of choline appears to be regulated by a feedback response of phosphocholine inhibiting its own synthesis by decreasing N-methyltransferase (PEAMT) activities involved in the pathway [PMID 10799484]. The activity of PEAMT was considerably increased when plants were exposed to salt stress [PMID 10799484] [PMID 12232019], which is consistent with the high demand for choline as osmoprotectant precursor in such plants. The release of choline from the different pathway levels is species-specific. Phosphocholine can either be directly dephosphorylated to release choline as observed in spinach [PMID 12232019] or incorporated into phosphatidylcholine with the subsequent release of choline, as in tobacco [PMID 10806254].

Steps:
[choline biosynthesis I]
1. H+ + L-serine => ethanolamine + CO2 (EC 4.1.1; RXN-5641)
   no enzyme is linked to this step in the database
2. ethanolamine + ATP => H+ + O-phosphoethanolamine + ADP (EC 2.7.1.82; ETHANOLAMINE-KINASE-RXN)
   enzyme: ethanolamine kinase, encoded by PAV_SC0000704.1_G580.1.MK, PAV_SC0002125.1_G080.1.MK, PAV_SC0000404.1_G040.1.MK
3. S-adenosyl-L-methionine + O-phosphoethanolamine => H+ + S-adenosyl-L-homocysteine + N-methylethanolamine phosphate (EC 2.1.1.103; 2.1.1.103-RXN)
   enzyme: phosphoethanolamine N-methyltransferase, encoded by PAV_SC0000040.1_G670.1.MK, PAV_SC0000103.1_G660.1.MK, PAV_SC0000119.1_G500.1.MK, PAV_SC0000583.1_G830.1.MK
4. S-adenosyl-L-methionine + N-methylethanolamine phosphate => H+ + N-dimethylethanolamine phosphate + S-adenosyl-L-homocysteine (EC 2.1.1.103; RXN-5642)
   no enzyme is linked to this step in the database
5. S-adenosyl-L-methionine + N-dimethylethanolamine phosphate => H+ + phosphocholine + S-adenosyl-L-homocysteine (EC 2.1.1.103; RXN-5643)
   no enzyme is linked to this step in the database
6. phosphocholine + H2O => choline + phosphate (EC 3.1.3.75; RXN-5647; location: periplasm (sensu Gram-negative Bacteria))
   enzyme: phosphocholine phosphatase, encoded by PAV_SC0000907.1_G660.1.BR, PAV_SC0001797.1_G620.1.MK, PAV_SC0004290.1_G050.1.MK
[choline biosynthesis III]
7. H+ + phosphocholine + CTP => CDP-choline + diphosphate (EC 2.7.7.15; 2.7.7.15-RXN)
   enzyme: CTP:phosphocholine cytidylyltransferase, encoded by PAV_SC0004835.1_G020.1.MK, PAV_SC0001543.1_G020.1.MK, PAV_CO4063235.1_G010.1.BR
8. a 1,2-diacyl-sn-glycerol + CDP-choline => a phosphatidylcholine + CMP + H+ (EC 2.7.8.2; RXN-5781)
   enzyme: diacylglycerol cholinephosphotransferase, encoded by PAV_SC0001518.1_G810.1.MK, PAV_SC0002183.1_G040.1.MK, PAV_SC0002183.1_G050.1.MK, PAV_SC0000557.1_G1030.1.MK
9. a phosphatidylcholine + H2O => a phosphatidate + choline + H+ (EC 3.1.4.4; PHOSCHOL-RXN)
   enzyme: phosphatidylcholine cholineesterase, encoded by PAV_SC0006631.1_G030.1.MK, PAV_SC0006781.1_G040.1.MK, PAV_SC0000704.1_G890.1.MK, PAV_SC0007796.1_G180.1.MK, PAV_SC0000813.1_G130.1.MK, PAV_SC0000890.1_G390.1.MK, PAV_SC0000907.1_G860.1.MK, PAV_SC0000107.1_G290.1.MK, PAV_SC0001015.1_G070.1.MK, PAV_SC0001196.1_G590.1.MK, PAV_SC0000174.1_G1290.1.MK, PAV_SC0000183.1_G300.1.MK, PAV_SC0001406.1_G240.1.MK, PAV_SC0000595.1_G140.1.BR
[choline biosynthesis II]
10. S-adenosyl-L-methionine + ethanolamine => H+ + N-monomethylethanolamine + S-adenosyl-L-homocysteine (EC 2.1.1; RXN-5761)
11. S-adenosyl-L-methionine + N-monomethylethanolamine => H+ + N-dimethylethanolamine + S-adenosyl-L-homocysteine (EC 2.1.1; RXN-5762)
12. S-adenosyl-L-methionine + N-dimethylethanolamine => H+ + choline + S-adenosyl-L-homocysteine (EC 2.1.1; RXN-5763)

Genes (31): PAV_SC0000704.1_G580.1.MK, PAV_SC0002125.1_G080.1.MK, CK1, PAV_SC0000040.1_G670.1.MK, PAV_SC0000103.1_G660.1.MK, PAV_SC0000119.1_G500.1.MK, PAV_SC0000583.1_G830.1.MK, PAV_SC0000907.1_G660.1.BR, PAV_SC0001797.1_G620.1.MK, PAV_SC0004290.1_G050.1.MK, PAV_SC0004835.1_G020.1.MK, PAV_SC0001543.1_G020.1.MK, PAV_CO4063235.1_G010.1.BR, PAV_SC0001518.1_G810.1.MK, PAV_SC0002183.1_G040.1.MK, PAV_SC0002183.1_G050.1.MK, PAV_SC0000557.1_G1030.1.MK, PAV_SC0006631.1_G030.1.MK, PAV_SC0006781.1_G040.1.MK, PAV_SC0000704.1_G890.1.MK, PAV_SC0007796.1_G180.1.MK, PAV_SC0000813.1_G130.1.MK, PAV_SC0000890.1_G390.1.MK, PAV_SC0000907.1_G860.1.MK, PAV_SC0000107.1_G290.1.MK, PAV_SC0001015.1_G070.1.MK, PAV_SC0001196.1_G590.1.MK, PAV_SC0000174.1_G1290.1.MK, PAV_SC0000183.1_G300.1.MK, PAV_SC0001406.1_G240.1.MK, PAV_SC0000595.1_G140.1.BR
